# Secondary metabolism > terpenoids > carotenoid biosynthesis > carotenes > zeta-carotene desaturase (ZDS)

Organism: Lupinus albus
Source: MapMan bin assignment (PLAZA 5.0)

Genes assigned to this bin (3):
- Lalb_Chr21g0310911
- Lalb_Chr06g0167981
- Lalb_Chr02g0148681

Identifier: 9.1.6.1.4
Parent bin: Secondary metabolism > terpenoids > carotenoid biosynthesis > carotenes
